MapMan bin: Protein modification > ADP-ribosylation
Species: Elaeis guineensis
Database: MapMan bin assignment (PLAZA 5.0)
Identifier: 18.5
Parent bin: Protein modification
Child terms with annotated genes: Protein modification > ADP-ribosylation > protein ADP-ribosyltransferase (PARP) (5); Protein modification > ADP-ribosylation > poly(ADP-ribose) glycohydrolase (PARG) (1)

Protein modification > ADP-ribosylation > protein ADP-ribosyltransferase (PARP) (5):
p5.00_sc00009_p0053, p5.00_sc00085_p0036, p5.00_sc00085_p0037, p5.00_sc00193_p0002, p5.00_sc00389_p0013

Protein modification > ADP-ribosylation > poly(ADP-ribose) glycohydrolase (PARG) (1):
- p5.00_sc00060_p0034
